Organism: Arabidopsis thaliana
Source: MapMan bin assignment (MapMan store resource 532)

Metabolite transporter (51):
- ADS1
- ALF5 (MATE efflux family protein)
- AT1G11670 (MATE efflux family protein)
- AT1G15150 (MATE efflux family protein)
- AT1G15160 (MATE efflux family protein)
- AT1G15170 (MATE efflux family protein)
- AT1G15180 (MATE efflux family protein)
- AT1G23300 (MATE efflux family protein)
- AT1G33080 (MATE efflux family protein)
- AT1G33090 (MATE efflux family protein)
- AT1G33100 (MATE efflux family protein)
- AT1G33110 (MATE efflux family protein)
- AT1G47530 (MATE efflux family protein)
- AT1G61890 (MATE efflux family protein)
- AT1G64820 (MATE efflux family protein)
- AT1G66760 (MATE efflux family protein)
- AT1G66780 (MATE efflux family protein)
- AT1G71140 (MATE efflux family protein)
- AT1G71870 (MATE efflux family protein)
- AT1G73700 (MATE efflux family protein)
- AT2G04050 (MATE efflux family protein)
- AT2G04066 (MATE efflux family protein)
- AT2G04070 (MATE efflux family protein)
- AT2G04080 (MATE efflux family protein)
- AT2G04090 (MATE efflux family protein)
- AT2G04100 (MATE efflux family protein)
- AT2G34360 (MATE efflux family protein)
- AT2G38510 (MATE efflux family protein)
- AT3G03620 (MATE efflux family protein)
- AT3G21690 (MATE efflux family protein)
- AT3G23550 (MATE efflux family protein)
- AT3G26590 (MATE efflux family protein)
- AT4G00350 (MATE efflux family protein)
- AT4G21903 (MATE efflux family protein)
- AT4G21910 (MATE efflux family protein)
- AT4G22790 (MATE efflux family protein)
- AT4G23030 (MATE efflux family protein)
- AT5G10420 (MATE efflux family protein)
- AT5G17700 (MATE efflux family protein)
- AT5G19700 (MATE efflux family protein)
- AT5G38030 (MATE efflux family protein)
- AT5G44050 (MATE efflux family protein)
- AT5G49130 (MATE efflux family protein)
- AT5G52050 (MATE efflux family protein)
- AT5G52450 (MATE efflux family protein)
- AT5G65380 (MATE efflux family protein)
- DTX1 (MATE efflux family protein)
- DTX35 (detoxifying efflux carrier 35)
- RSH2
- TT12 (MATE efflux family protein)
- ZF14 (MATE efflux family protein)

Metabolite transporter (2):
AT2G21340, EDS5

Metal-citrate complex transporter (4):
- AT1G51340 (MATE efflux family protein)
- AT2G38330 (MATE efflux family protein)
- AT4G38380 (MATE efflux family protein)
- FRD3 (MATE efflux family protein)

MapMan bin: Solute transport > carrier-mediated transport > MOP superfamily > MATE family
Identifier: 24.2.4.1
Parent bin: Solute transport > carrier-mediated transport > MOP superfamily
Child terms with annotated genes: Solute transport > carrier-mediated transport > MOP superfamily > MATE family > metabolite transporter (DTX) (51); Solute transport > carrier-mediated transport > MOP superfamily > MATE family > metabolite transporter (EDS5) (2); Solute transport > carrier-mediated transport > MOP superfamily > MATE family > metal-citrate complex transporter (FRD) (4)
